Organism: Acinetobacter piscicola. Proteins placed by automatic annotation (unreviewed entries).

Sub-pathway: ppGpp from GDP
Step 1 of 1: guanosine-3',5'-bis(diphosphate) 3'-diphosphatase (EC 3.1.7.2). Genes: G0028_17170 (A0A7S6VYZ1)
  guanosine 3',5'-bis(diphosphate) + H2O = GDP + diphosphate + H(+) [RHEA:14253]

Pathway: ppGpp biosynthesis (purine metabolism) in Acinetobacter piscicola.
